Thiamine biosynthesis in Actinopolymorpha singaporensis DSM 22024

Genome GCF_900104745.1 (Actinomycetota); 7 of 11 orthologous groups present.

- ThiD, Hydroxymethylpyrimidine/phosphomethylpyrimidine kinase (COG0351; EC 2.7.1.49;EC 2.7.4.7): BLU27_RS26275 (WP_092656261.1, 276 aa)
  4-amino-5-hydroxymethyl-2-methylpyrimidine + ATP = 4-amino-2-methyl-5-(phosphooxymethyl)pyrimidine + ADP + H(+); 4-amino-2-methyl-5-(phosphooxymethyl)pyrimidine + ATP = 4-amino-2-methyl-5-(diphosphooxymethyl)pyrimidine + ADP
- ThiS, Sulfur carrier protein ThiS (COG2104): BLU27_RS20925 (WP_092655354.1, 66 aa)
- ThiE, Thiamine monophosphate synthase (COG0352; EC 2.5.1.3): BLU27_RS20935 (WP_197681509.1, 235 aa), BLU27_RS26280 (WP_092656262.1, 219 aa)
  (1) 2-[(2R,5Z)-2-carboxy-4-methylthiazol-5(2H)-ylidene]ethyl phosphate + 4-amino-2-methyl-5-(diphosphooxymethyl)pyrimidine + 2 H(+) = thiamine phosphate + CO2 + diphosphate. (2) 2-(2-carboxy-4-methylthiazol-5-yl)ethyl phosphate + 4-amino-2-methyl-5-(diphosphooxymethyl)pyrimidine + 2 H(+) = thiamine phosphate + CO2 + diphosphate. (3) 4-methyl-5-(2-phosphooxyethyl)-thiazole + 4-amino-2-methyl-5-(diphosphooxymethyl)pyrimidine + H(+) = thiamine phosphate + diphosphate
- ThiG, Thiazole synthase ThiGH, ThiG subunit (COG2022; EC 2.8.1.10): BLU27_RS20930 (WP_092655355.1, 268 aa)
  [ThiS sulfur-carrier protein]-C-terminal-Gly-aminoethanethioate + 2-iminoacetate + 1-deoxy-D-xylulose 5-phosphate = [ThiS sulfur-carrier protein]-C-terminal Gly-Gly + 2-[(2R,5Z)-2-carboxy-4-methylthiazol-5(2H)-ylidene]ethyl phosphate + 2 H2O + H(+)
- ThiH, 2-iminoacetate synthase ThiH (COG1060; EC 4.1.99.19): BLU27_RS08475 (WP_277869287.1, 888 aa)
  L-tyrosine + S-adenosyl-L-methionine + NADPH = 2-iminoacetate + 4-methylphenol + 5'-deoxyadenosine + L-methionine + NADP(+)
- ThiL, Thiamine monophosphate kinase (COG0611; EC 2.7.4.16): BLU27_RS26000 (WP_277869258.1, 378 aa)
  thiamine phosphate + ATP = thiamine diphosphate + ADP
- ThiM, Hydroxyethylthiazole kinase (COG2145; EC 2.7.1.50): BLU27_RS26285 (WP_092656263.1, 269 aa)
  5-(2-hydroxyethyl)-4-methylthiazole + ATP = 4-methyl-5-(2-phosphooxyethyl)-thiazole + ADP + H(+)
Not found in this genome: ThiC (COG0422), ThiI (COG0301), ThiN (COG1564), ThiR (COG1992)
